A KEGG organism pathway
Organism: Oceanicaulis alexandrii (Prokaryotes > Bacteria > Alphaproteobacteria > Oceanicaulis)
Derived from the reference map by orthology, which does not show that the pathway is active here.
Only part of this genome's gene assignments is listed here.

Reaction sequence 1 (genes listed for only part of it)
1) L-Glutamate => L-Glutamyl-tRNA(Glu). tRNA(Glu) + L-Glutamate + ATP <=> L-Glutamyl-tRNA(Glu) + Diphosphate + AMP (R05578, EC 6.1.1.17). Catalysed by glutamyl-tRNA synthetase: gltX (ABWI01_00980), gltX (ABWI01_13685).
2) L-Glutamyl-tRNA(Glu) => (S)-4-Amino-5-oxopentanoate. Reaction R04109.
3) (S)-4-Amino-5-oxopentanoate => 5-Aminolevulinate. Reaction R02272.
4) 5-Aminolevulinate => Porphobilinogen. 2 5-Aminolevulinate <=> Porphobilinogen + 2 H2O (R00036, EC 4.2.1.24). Catalysed by porphobilinogen synthase: hemB (ABWI01_01690).
5) Porphobilinogen => Hydroxymethylbilane. 4 Porphobilinogen + H2O <=> Hydroxymethylbilane + 4 Ammonia (R00084, EC 2.5.1.61). Catalysed by hydroxymethylbilane synthase: hemC (ABWI01_08220).
6) Hydroxymethylbilane => Uroporphyrinogen III. Hydroxymethylbilane <=> Uroporphyrinogen III + H2O (R03165, EC 4.2.1.75). Catalysed by uroporphyrinogen-III synthase: ABWI01_08225.
7) Uroporphyrinogen III => Coproporphyrinogen III. Uroporphyrinogen III <=> Coproporphyrinogen III + 4 CO2 (R03197, EC 4.1.1.37). Catalysed by uroporphyrinogen decarboxylase: hemE (ABWI01_08945).
8) Coproporphyrinogen III => Protoporphyrinogen IX. Coproporphyrinogen III + Oxygen <=> Protoporphyrinogen IX + 2 CO2 + 2 H2O (R03220, EC 1.3.3.3). Catalysed by coproporphyrinogen III oxidase: hemF (ABWI01_12230). Alternatively: Coproporphyrinogen III + 2 S-Adenosyl-L-methionine <=> Protoporphyrinogen IX + 2 CO2 + 2 L-Methionine + 2 5'-Deoxyadenosine (R06895, EC 1.3.98.3). Catalysed by oxygen-independent coproporphyrinogen III oxidase: hemN (ABWI01_06950).
9) Protoporphyrinogen IX => Protoporphyrin. Protoporphyrinogen IX + 3 Acceptor <=> Protoporphyrin + 3 Reduced acceptor (R12605, EC 1.3.99.-). Catalysed by protoporphyrinogen IX oxidase: hemJ (ABWI01_08935).
10) Protoporphyrin => Heme. Protoporphyrin + Fe2+ <=> Heme + 2 H+ (R00310, EC 4.98.1.1). Catalysed by protoporphyrin/coproporphyrin ferrochelatase: hemH (ABWI01_08940).

Reaction sequence 2 (genes listed for only part of it)
1) L-Glutamyl-tRNA(Glu) => (S)-4-Amino-5-oxopentanoate. Reaction R04109.
2) (S)-4-Amino-5-oxopentanoate => 5-Aminolevulinate. Reaction R02272.
3) 5-Aminolevulinate => Porphobilinogen. Reaction R00036 (hemB), as in step 4 of reaction sequence 1.
4) Porphobilinogen => Hydroxymethylbilane. Reaction R00084 (hemC), as in step 5 of reaction sequence 1.
5) Hydroxymethylbilane => Uroporphyrinogen III. Reaction R03165 (ABWI01_08225), as in step 6 of reaction sequence 1.
6) Uroporphyrinogen III => Precorrin 2. 2 S-Adenosyl-L-methionine + Uroporphyrinogen III <=> 2 S-Adenosyl-L-homocysteine + Precorrin 2 (R03194, EC 2.1.1.107). Catalysed by uroporphyrin-III C-methyltransferase / precorrin-2 dehydrogenase / sirohydrochlorin ferrochelatase: cysG (ABWI01_07420).
7) Precorrin 2 => Sirohydrochlorin. Precorrin 2 + NAD+ <=> Sirohydrochlorin + NADH + H+ (R03947, EC 1.3.1.76). Catalysed by uroporphyrin-III C-methyltransferase / precorrin-2 dehydrogenase / sirohydrochlorin ferrochelatase: cysG.
8) Sirohydrochlorin => Siroheme. Siroheme + 2 H+ <=> Fe2+ + Sirohydrochlorin (R02864, EC 4.99.1.4). Catalysed by uroporphyrin-III C-methyltransferase / precorrin-2 dehydrogenase / sirohydrochlorin ferrochelatase: cysG.

Further reactions
- Hydrogenobyrinate a,c diamide => Cob(II)yrinate a,c diamide. Hydrogenobyrinate a,c diamide + Cobalt ion + ATP + H2O <=> Cob(II)yrinate a,c diamide + Orthophosphate + ADP + H+ (R05227, EC 6.6.1.2). Catalysed by cobaltochelatase CobS: cobS (ABWI01_11670); cobaltochelatase CobT: cobT (ABWI01_11665).
- Cob(II)yrinate a,c diamide => Adenosyl cobyrinate a,c diamide. 2 ATP + 2 Cob(II)yrinate a,c diamide + [Reduced NADPH---hemoprotein reductase] <=> 2 Triphosphate + 2 Adenosyl cobyrinate a,c diamide + [Oxidized NADPH---hemoprotein reductase] (R12184, EC 2.5.1.17). Catalysed by cob(I)alamin adenosyltransferase: ABWI01_06485.
- Coproporphyrin III => Fe-coproporphyrin III. Fe-coproporphyrin III + 2 H+ <=> Coproporphyrin III + Fe2+ (R11329, EC 4.99.1.9). Catalysed by protoporphyrin/coproporphyrin ferrochelatase: hemH.
- Glycine => 5-Aminolevulinate. Succinyl-CoA + Glycine <=> 5-Aminolevulinate + CoA + CO2 (R00830, EC 2.3.1.37). Catalysed by 5-aminolevulinate synthase: hemA (ABWI01_01670).
- Cob(I)yrinate a,c diamide => Adenosyl cobyrinate a,c diamide. Cob(I)yrinate a,c diamide + ATP <=> Adenosyl cobyrinate a,c diamide + Triphosphate (R05220, EC 2.5.1.17). Catalysed by cob(I)alamin adenosyltransferase: ABWI01_06485.
- Uroporphyrinogen I => Coproporphyrinogen I. Uroporphyrinogen I <=> Coproporphyrinogen I + 4 CO2 (R04972, EC 4.1.1.37). Catalysed by uroporphyrinogen decarboxylase: hemE.
- Fe2+ => Fe3+. Oxygen + 4 Fe2+ + 4 H+ <=> 4 Fe3+ + 2 H2O (R00078, EC 1.16.3.1). Catalysed by bacterioferritin: bfr (ABWI01_06430).
- Heme => Heme O. Heme + H2O + trans,trans-Farnesyl diphosphate <=> Heme O + Diphosphate (R07411, EC 2.5.1.141). Catalysed by heme o synthase: cyoE (ABWI01_04845).
- Heme O => Heme A. Heme O + H2O + 2 Acceptor <=> Heme A + 2 Reduced acceptor (R07412, EC 1.17.99.9). Catalysed by heme a synthase: ABWI01_01555.
- Cob(I)alamin => Cobamide coenzyme. ATP + Cob(I)alamin <=> Triphosphate + Cobamide coenzyme (R01492, EC 2.5.1.17). Catalysed by cob(I)alamin adenosyltransferase: ABWI01_06485.
- Cobinamide => Adenosyl cobinamide. ATP + Cobinamide <=> Triphosphate + Adenosyl cobinamide (R07268, EC 2.5.1.17). Catalysed by cob(I)alamin adenosyltransferase: ABWI01_06485.

This pathway is Porphyrin metabolism - Oceanicaulis alexandrii.
KEGG pathway oax00860
Class: Metabolism > Metabolism of cofactors and vitamins

Porphyrins are a group of chemical compounds with the backbone ring structure consisting of four linked pyrrole units. Metal complexes of porphyrins, as well as those of corrinoids with the one-carbon shorter ring structure, play important biological roles. They include iron-containing heme, magnesium-containing chlorophyll, nickel-containing coenzyme F430 and cobalt-containing cobamide (such as vitamin B12 coenzyme) as shown in this map.
